Amino acid metabolism > biosynthesis > pyruvate family > pyruvate-derived amino acids > acetolactate synthase complex > catalytic subunit
Lactuca sativa, MapMan bin assignment (PLAZA 5.0)

Identifier: 4.1.3.2.1.1
Parent bin: Amino acid metabolism > biosynthesis > pyruvate family > pyruvate-derived amino acids > acetolactate synthase complex

Genes assigned to this bin (1):
- Lsat_1_v5_gn_4_80820
